L-isoleucine biosynthesis in Youngiibacter fragilis 232.1

Class: Amino-acid biosynthesis. Proteins placed by automatic annotation (unreviewed entries).

Sub-pathway: 2-oxobutanoate from L-threonine
Step 1 of 1: threonine ammonia-lyase (EC 4.3.1.19). Genes: T472_0215955 (V7I0A4)
  L-threonine = 2-oxobutanoate + NH4(+) [RHEA:22108]

Sub-pathway: 2-oxobutanoate from pyruvate
Step 1 of 3: (R)-citramalate synthase (EC 2.3.3.21). Genes: T472_0211405 (V7I5N2)
  pyruvate + acetyl-CoA + H2O = (3R)-citramalate + CoA + H(+) [RHEA:19045]

Sub-pathway: L-isoleucine from 2-oxobutanoate
Step 1 of 4: acetolactate synthase (EC 2.2.1.6). Genes: T472_0211415 (V7I5D2), T472_0211380 (V7I5M7)
  2 pyruvate + H(+) = (2S)-2-acetolactate + CO2 [RHEA:25249]
Step 2 of 4: ketol-acid reductoisomerase (NADP(+)) (EC 1.1.1.86); ketol-acid reductoisomerase [NAD(P)(+)] (EC 1.1.1.383). Genes: ilvC (T472_0211410, V7I2N2)
  (2R)-2,3-dihydroxy-3-methylbutanoate + NADP(+) = (2S)-2-acetolactate + NADPH + H(+) [RHEA:22068]
  (2R,3R)-2,3-dihydroxy-3-methylpentanoate + NADP(+) = (S)-2-ethyl-2-hydroxy-3-oxobutanoate + NADPH + H(+) [RHEA:13493]
Step 3 of 4: dihydroxy-acid dehydratase (EC 4.2.1.9). Genes: ilvD (T472_0211385, V7I2M7)
  (2R,3R)-2,3-dihydroxy-3-methylpentanoate = (S)-3-methyl-2-oxopentanoate + H2O [RHEA:27694]
  (2R)-2,3-dihydroxy-3-methylbutanoate = 3-methyl-2-oxobutanoate + H2O [RHEA:24809]
Step 4 of 4: branched-chain-amino-acid transaminase (EC 2.6.1.42). Genes: T472_0207765 (V7I5R1)
  L-valine + 2-oxoglutarate = 3-methyl-2-oxobutanoate + L-glutamate [RHEA:24813]
  L-leucine + 2-oxoglutarate = 4-methyl-2-oxopentanoate + L-glutamate [RHEA:18321]
  L-isoleucine + 2-oxoglutarate = (S)-3-methyl-2-oxopentanoate + L-glutamate [RHEA:24801]
